# Coenzyme metabolism > tetrapyrrol biosynthesis > chlorophyll metabolism > chlorophyll(ide) interconversions > geranylgeranyl reductase ChlP

Organism: Cyanidioschyzon merolae
Source: MapMan bin assignment (Mercator4 X4, Ensembl Plants 39)

Genes assigned to this bin (1):
- CYME_CMJ154C (geranylgeranyl hydrogenase)

Identifier: 7.12.6.6.3
Parent bin: Coenzyme metabolism > tetrapyrrol biosynthesis > chlorophyll metabolism > chlorophyll(ide) interconversions
